MapMan bin: Protein translocation > chloroplast > inner envelope TIC translocation system > redox regulon complex > component Tic55
Species: Setaria viridis
Database: MapMan bin assignment (PLAZA 5.0)
Identifier: 23.1.3.5.2
Parent bin: Protein translocation > chloroplast > inner envelope TIC translocation system > redox regulon complex

Genes assigned to this bin (1):
- LOC117841088 (protein TIC 55, chloroplastic)
